Polycomb repressive complex - Acromyrmex echinatior (Panamanian leafcutter ant)
KEGG pathway aec03083
Organism: Acromyrmex echinatior (Panamanian leafcutter ant) (Eukaryotes > Animals > Insects > Hymenoptera)
Genes are placed on KEGG's reference pathway by orthology. The organism may not use every step.
Class: Genetic Information Processing > Chromosome

Genes:
- E(z) (105143480): histone-lysine N-methyltransferase E(z) isoform X1 [K11430; EC 2.1.1.356]
- 105147581: polycomb protein eed-B-like [K11462]
- Su(z)12 (105150214): polycomb protein suz12-B isoform X1 [K11463]
- Caf1-55 (105149087): probable histone-binding protein Caf1 isoform X1 [K10752]
- Pcl (105146243): LOW QUALITY PROTEIN: metal-response element-binding transcription factor 2 [K11485]
- jing (105144157): AF4/FMR2 family member 4 [K17452]
- Jarid2 (105152011): LOW QUALITY PROTEIN: protein Jumonji [K11478]
- calypso (105151810): ubiquitin carboxyl-terminal hydrolase calypso [K08588; EC 3.4.19.12]
- Asx (105149282): polycomb protein Asx isoform X1 [K11471]
- sxc (105154372): UDP-N-acetylglucosamine--peptide N-acetylglucosaminyltransferase 110 kDa subunit isoform X1 [K09667; EC 2.4.1.255]
- Hcf (105145239): LOW QUALITY PROTEIN: host cell factor 1 [K14966]
- 105154487: transcriptional repressor protein YY1-like isoform X1 [K09201]
- 105148835: uncharacterized protein LOC105148835 [K23219]
- FoxK (105150266): forkhead box protein K1 isoform X1 [K09404]
- Sce (105149308): E3 ubiquitin-protein ligase RING1 isoform X1 [K10695; EC 2.3.2.27]
- 105143465: uncharacterized protein LOC105143465 [K11459]
- 105151241: uncharacterized protein LOC105151241 [K11459]
- 105151242: polycomb group protein Psc-like isoform X1 [K11459]
- 105152375: polycomb group protein Pc [K11455]
- 105147987: polyhomeotic-like protein 2 isoform X1 [K11456]
- Scm (105149041): polycomb protein Scm isoform X1 [K11461]
- 105145408: polycomb protein Sfmbt-like isoform X1 [K26269]
- aurB (105152826): aurora kinase B [K11479; EC 2.7.11.1]
- eff (105149854): ubiquitin-conjugating enzyme E2-17 kDa [K06689; EC 2.3.2.23]
- Usp16-45 (105148113): ubiquitin carboxyl-terminal hydrolase 45 isoform X1 [K11844; EC 3.4.19.12]
- RYBP (105154498): RING1 and YY1-binding protein [K11468]
- 105148346: jmjC domain-containing histone demethylation protein 1 [K10276; EC 1.14.11.27]
- 105146404: uncharacterized protein LOC105146404 isoform X1 [K23215]
- SkpA (105144220): S-phase kinase-associated protein 1 [K03094]
- 105145463: S-phase kinase-associated protein 1 [K03094]
- Usp7 (105148460): ubiquitin carboxyl-terminal hydrolase 7 isoform X1 [K11838; EC 3.4.19.12]
- l(3)73Ah (105148933): polycomb group RING finger protein 3 [K11488]
- CkIIbeta (105149659): casein kinase II subunit beta isoform X1 [K03115]
- wap (105142905): DDB1- and CUL4-associated factor 7 [K11805]
- 105147490: testis-expressed sequence 10 protein homolog [K14827]
- 105146566: histone acetyltransferase p300 [K04498; EC 2.3.1.48]
- Dp (105144376): transcription factor Dp-1 [K04683]
- Max (105147081): protein max isoform X1 [K04453]
- l(3)mbt (105145025): lethal(3)malignant brain tumor-like protein 3 isoform X1 [K24387]
- wds (105148427): protein will die slowly [K14963]
- 105143906: histone deacetylase Rpd3-like [K06067; EC 3.5.1.98]
- HDAC1 (105150076): histone deacetylase Rpd3 isoform X1 [K06067; EC 3.5.1.98]
